Organism: Marchantia polymorpha
Source: MapMan bin assignment (MapMan store resource 538)

Lysine acetyltransferase (1):
mapoly0166s0017

MapMan bin: Photosynthesis > photophosphorylation > photosystem II > photosynthetic acclimation > regulatory acetylation
Identifier: 1.1.1.5.2
Parent bin: Photosynthesis > photophosphorylation > photosystem II > photosynthetic acclimation
Child terms with annotated genes: Photosynthesis > photophosphorylation > photosystem II > photosynthetic acclimation > regulatory acetylation > lysine acetyltransferase (NSI) (1)
